1-deoxy-D-xylulose 5-phosphate biosynthesis in Leptospira kanakyensis

Class: Metabolic intermediate biosynthesis. Proteins placed by automatic annotation (unreviewed entries).

Sub-pathway: 1-deoxy-D-xylulose 5-phosphate from D-glyceraldehyde 3-phosphate and pyruvate
Step 1 of 1: 1-deoxy-D-xylulose-5-phosphate synthase (EC 2.2.1.7). Genes: dxs (EHQ18_01325, A0A6N4QQK5)
  D-glyceraldehyde 3-phosphate + pyruvate + H(+) = 1-deoxy-D-xylulose 5-phosphate + CO2 [RHEA:12605]
